Organism: Gossypium aridum. Proteins placed by automatic annotation (unreviewed entries).

Sub-pathway: 7,8-dihydroneopterin triphosphate from GTP
Step 1 of 1: GTP cyclohydrolase I (EC 3.5.4.16). Genes: Goari_016871 (A0A7J8WJT1)
  GTP + H2O = 7,8-dihydroneopterin 3'-triphosphate + formate + H(+) [RHEA:17473]

Pathway: 7,8-dihydroneopterin triphosphate biosynthesis (cofactor biosynthesis) in Gossypium aridum.
